AMP biosynthesis via salvage pathway in Mycobacterium longobardum

Class: Purine metabolism. Proteins placed by automatic annotation (unreviewed entries).

Sub-pathway: AMP from ADP
Step 1 of 1: adenylate kinase (EC 2.7.4.3). Genes: adk (AWC16_03320, A0A1X1YRR3)
  AMP + ATP = 2 ADP [RHEA:12973]

Sub-pathway: AMP from adenine
Step 1 of 1: adenine phosphoribosyltransferase (EC 2.4.2.7). Genes: apt (AWC16_06730, A0A1X1YPA2)
  AMP + diphosphate = 5-phospho-alpha-D-ribose 1-diphosphate + adenine [RHEA:16609]
